Target: Akap3
Organism: Mus musculus (translated from human by orthology)
Evidence: text mining, prediction, high-throughput screens or automatic expansion of pathway diagrams; not curated as such by hand
Identifier: O88987
Protein name: A-kinase anchor protein 3

Text-mined or predicted regulation:
- Transcription factors without a cited paper, each regulates transcription of Akap3: Tal1 [PAZAR, DoRothEA confidence D]